Organism: Fragaria vesca
Source: MapMan bin assignment (PLAZA 5.0)

Genes assigned to this bin (1):
- FvH4_1g10000

MapMan bin: Vesicle trafficking > post-Golgi trafficking > vesicle tethering > TRAPP-III-complex-specific components > component TRAPPC11
Identifier: 22.3.4.7.2
Parent bin: Vesicle trafficking > post-Golgi trafficking > vesicle tethering > TRAPP-III-complex-specific components
